Organism: Petunia axillaris
Source: MapMan bin assignment (PLAZA 5.0)

Genes assigned to this bin (1):
- Peaxi162Scf00952g00021

MapMan bin: Phytohormone action > jasmonic acid > biosynthesis > oxophytodienoate export protein (JASSY)
Identifier: 11.7.1.5
Parent bin: Phytohormone action > jasmonic acid > biosynthesis
